Galactose metabolism - Methylotenera versatilis
KEGG pathway meh00052
Organism: Methylotenera versatilis (Prokaryotes > Bacteria > Betaproteobacteria > Methylotenera)
Projected from a reference pathway through KEGG orthologs, so not all of it need apply to this organism.
Class: Metabolism > Carbohydrate metabolism

Reactions:
- UDP-alpha-D-galactose <=> UDP-glucose. UDP-glucose <=> UDP-alpha-D-galactose (R00291, EC 5.1.3.2). Catalysed by UDP-glucose 4-epimerase: M301_0720, M301_2254.
- alpha-D-Glucose <=> alpha-D-Glucose 6-phosphate. ATP + alpha-D-Glucose <=> ADP + alpha-D-Glucose 6-phosphate (R01786, EC 2.7.1.2). Catalysed by glucokinase: M301_1496.
- D-Glucose 1-phosphate <=> UDP-glucose. UTP + D-Glucose 1-phosphate <=> Diphosphate + UDP-glucose (R00289, EC 2.7.7.9). Catalysed by UTP--glucose-1-phosphate uridylyltransferase: M301_2246; UTP---glucose-1-phosphate uridylyltransferase: M301_0723.
- D-Glucose 1-phosphate <=> alpha-D-Glucose 6-phosphate (R00959, EC 5.4.2.2). Catalysed by phosphoglucomutase: M301_1072.
